Pathway: Aminoacyl-tRNA biosynthesis - Moraxella veridica
KEGG pathway mvf00970
Organism: Moraxella veridica (Prokaryotes > Bacteria > other Gammaproteobacteria > Moraxella)
Derived from the reference map by orthology, which does not show that the pathway is active here.
Only part of this genome's gene assignments is listed here.
Class: Genetic Information Processing > Translation

[Reactions]
- L-Tyrosine => L-Tyrosyl-tRNA(Tyr). ATP + L-Tyrosine + tRNA(Tyr) <=> AMP + Diphosphate + L-Tyrosyl-tRNA(Tyr) (R02918, EC 6.1.1.1). Catalysed by tyrosyl-tRNA synthetase: tyrS (ACE1C5_09740).
- L-Alanine => L-Alanyl-tRNA. ATP + L-Alanine + tRNA(Ala) <=> AMP + Diphosphate + L-Alanyl-tRNA (R03038, EC 6.1.1.7). Catalysed by alanyl-tRNA synthetase: alaS (ACE1C5_02610).
- L-Arginine => L-Arginyl-tRNA(Arg). ATP + L-Arginine + tRNA(Arg) <=> AMP + Diphosphate + L-Arginyl-tRNA(Arg) (R03646, EC 6.1.1.19). Catalysed by arginyl-tRNA synthetase: argS (ACE1C5_03280).
- L-Asparaginyl-tRNA(Asn) => L-Aspartyl-tRNA(Asn). L-Asparaginyl-tRNA(Asn) + L-Glutamate + Orthophosphate + ADP <=> L-Aspartyl-tRNA(Asn) + L-Glutamine + ATP + H2O (R04212, EC 6.3.5.6). Catalysed by aspartyl-tRNA(Asn)/glutamyl-tRNA(Gln) amidotransferase subunit B: gatB (ACE1C5_08340); aspartyl-tRNA(Asn)/glutamyl-tRNA(Gln) amidotransferase subunit C: gatC (ACE1C5_08310).
- L-Cysteine => L-Cysteinyl-tRNA(Cys). ATP + L-Cysteine + tRNA(Cys) <=> AMP + Diphosphate + L-Cysteinyl-tRNA(Cys) (R03650, EC 6.1.1.16). Catalysed by cysteinyl-tRNA synthetase: cysS (ACE1C5_07010).
- Glutaminyl-tRNA => L-Glutamyl-tRNA(Gln). Glutaminyl-tRNA + L-Glutamate + Orthophosphate + ADP <=> L-Glutamyl-tRNA(Gln) + L-Glutamine + ATP + H2O (R03905, EC 6.3.5.7). Catalysed by aspartyl-tRNA(Asn)/glutamyl-tRNA(Gln) amidotransferase subunit B: gatB; aspartyl-tRNA(Asn)/glutamyl-tRNA(Gln) amidotransferase subunit C: gatC.
- Glycine => Glycyl-tRNA(Gly). ATP + Glycine + tRNA(Gly) <=> AMP + Diphosphate + Glycyl-tRNA(Gly) (R03654, EC 6.1.1.14). Catalysed by glycyl-tRNA synthetase alpha chain: glyQ (ACE1C5_08525); glycyl-tRNA synthetase beta chain: glyS (ACE1C5_08515).
- L-Histidine => L-Histidyl-tRNA(His). ATP + L-Histidine + tRNA(His) <=> AMP + Diphosphate + L-Histidyl-tRNA(His) (R03655, EC 6.1.1.21). Catalysed by histidyl-tRNA synthetase: hisS (ACE1C5_05750).
- L-Isoleucine => L-Isoleucyl-tRNA(Ile). ATP + L-Isoleucine + tRNA(Ile) <=> AMP + Diphosphate + L-Isoleucyl-tRNA(Ile) (R03656, EC 6.1.1.5). Catalysed by isoleucyl-tRNA synthetase: ileS (ACE1C5_02130).
- L-Leucine => L-Leucyl-tRNA. ATP + L-Leucine + tRNA(Leu) <=> AMP + Diphosphate + L-Leucyl-tRNA (R03657, EC 6.1.1.4). Catalysed by leucyl-tRNA synthetase: leuS (ACE1C5_06440).
- L-Lysine => L-Lysyl-tRNA. ATP + L-Lysine + tRNA(Lys) <=> AMP + Diphosphate + L-Lysyl-tRNA (R03658, EC 6.1.1.6). Catalysed by lysyl-tRNA synthetase, class II: lysS (ACE1C5_04955).
- L-Methionine => L-Methionyl-tRNA. ATP + L-Methionine + tRNA(Met) <=> AMP + Diphosphate + L-Methionyl-tRNA (R03659, EC 6.1.1.10). Catalysed by methionyl-tRNA synthetase: metG (ACE1C5_07025).
- L-Methionyl-tRNA + 10-Formyltetrahydrofolate <=> Tetrahydrofolate + N-Formylmethionyl-tRNA (R03940, EC 2.1.2.9). Catalysed by methionyl-tRNA formyltransferase: fmt (ACE1C5_09890).
- L-Phenylalanine => L-Phenylalanyl-tRNA(Phe). ATP + L-Phenylalanine + tRNA(Phe) <=> AMP + Diphosphate + L-Phenylalanyl-tRNA(Phe) (R03660, EC 6.1.1.20). Catalysed by phenylalanyl-tRNA synthetase alpha chain: pheS (ACE1C5_00310); phenylalanyl-tRNA synthetase beta chain: pheT (ACE1C5_00315).
- L-Serine => L-Seryl-tRNA(Ser). ATP + L-Serine + tRNA(Ser) <=> AMP + Diphosphate + L-Seryl-tRNA(Ser) (R03662, EC 6.1.1.11). Catalysed by seryl-tRNA synthetase: serS (ACE1C5_02385).
- L-Threonine => L-Threonyl-tRNA(Thr). ATP + L-Threonine + tRNA(Thr) <=> AMP + Diphosphate + L-Threonyl-tRNA(Thr) (R03663, EC 6.1.1.3). Catalysed by threonyl-tRNA synthetase: thrS (ACE1C5_07340).
- L-Tryptophan => L-Tryptophanyl-tRNA(Trp). ATP + L-Tryptophan + tRNA(Trp) <=> AMP + Diphosphate + L-Tryptophanyl-tRNA(Trp) (R03664, EC 6.1.1.2). Catalysed by tryptophanyl-tRNA synthetase: trpS (ACE1C5_04220).
- L-Aspartate => L-Aspartyl-tRNA(Asp). tRNA(Asp) + L-Aspartate + ATP <=> L-Aspartyl-tRNA(Asp) + Diphosphate + AMP (R05577, EC 6.1.1.12). Catalysed by aspartyl-tRNA synthetase: aspS (ACE1C5_05830).
- L-Glutamate => L-Glutamyl-tRNA(Glu). tRNA(Glu) + L-Glutamate + ATP <=> L-Glutamyl-tRNA(Glu) + Diphosphate + AMP (R05578, EC 6.1.1.17). Catalysed by glutamyl-tRNA synthetase: gltX (ACE1C5_09285).
- L-Serine => L-Seryl-tRNA(Sec). ATP + L-Serine + tRNA(Sec) <=> AMP + Diphosphate + L-Seryl-tRNA(Sec) (R08218, EC 6.1.1.11). Catalysed by seryl-tRNA synthetase: serS.

[Other genes on the map]
- ACE1C5_03350: tRNA-Asp [K14221]
- ACE1C5_07310: tRNA-Ile [K14227]
- ACE1C5_00850: tRNA-Trp [K14235]
